Enzyme classification > EC_5 isomerases > EC_5.2 cis-trans-isomerase
Schrenkiella parvula, MapMan bin assignment (PLAZA 5.0)

Identifier: 50.5.2
Parent bin: Enzyme classification > EC_5 isomerases

Genes assigned to this bin (4):
- Sp1g21840
- Sp1g38950
- Sp3g05610
- Sp4g29270
